Protein homeostasis > ubiquitin-proteasome system > membrane-associated protein degradation > ER-associated protein degradation (ERAD) > substrate processing
Tripterygium wilfordii, MapMan bin assignment (PLAZA 5.0)

Identifier: 19.2.4.2.3
Parent bin: Protein homeostasis > ubiquitin-proteasome system > membrane-associated protein degradation > ER-associated protein degradation (ERAD)
Child terms with annotated genes: Protein homeostasis > ubiquitin-proteasome system > membrane-associated protein degradation > ER-associated protein degradation (ERAD) > substrate processing > E4 multiubiquitination enzyme (UFD2) (3); Protein homeostasis > ubiquitin-proteasome system > membrane-associated protein degradation > ER-associated protein degradation (ERAD) > substrate processing > ubiquitin-binding adaptor (UFD3) (1); Protein homeostasis > ubiquitin-proteasome system > membrane-associated protein degradation > ER-associated protein degradation (ERAD) > substrate processing > deubiquinating protease (OTU1) (1); Protein homeostasis > ubiquitin-proteasome system > membrane-associated protein degradation > ER-associated protein degradation (ERAD) > substrate processing > deglycosylating peptide:N-glycanase (PNG1) (1)

Protein homeostasis > ubiquitin-proteasome system > membrane-associated protein degradation > ER-associated protein degradation (ERAD) > substrate processing > E4 multiubiquitination enzyme (UFD2) (3):
TWI34G0232, TWI60G1537, TWI34G1118

Protein homeostasis > ubiquitin-proteasome system > membrane-associated protein degradation > ER-associated protein degradation (ERAD) > substrate processing > ubiquitin-binding adaptor (UFD3) (1):
- TWI75G0180

Protein homeostasis > ubiquitin-proteasome system > membrane-associated protein degradation > ER-associated protein degradation (ERAD) > substrate processing > deubiquinating protease (OTU1) (1):
- TWI36G0173

Protein homeostasis > ubiquitin-proteasome system > membrane-associated protein degradation > ER-associated protein degradation (ERAD) > substrate processing > deglycosylating peptide:N-glycanase (PNG1) (1):
- TWI74G0680
